A KEGG organism pathway
Organism: Methylobacterium aquaticum (Prokaryotes > Bacteria > Alphaproteobacteria > Methylobacterium)
The steps and any description are KEGG's general ones. This genome's genes are matched to them by orthology.

[Genes]
* ddlA (Maq22A_c22425): D-alanine--D-alanine ligase [K01921; EC 6.3.2.4]
* alr (Maq22A_c08930): alanine racemase [K01775; EC 5.1.1.1]
* murF (Maq22A_c02215): UDP-N-acetylmuramoylalanyl-D-glutamyl-2,6-diaminopimelate--D-alanyl-D-alanine ligase [K01929; EC 6.3.2.10]
* rfe (Maq22A_c02220): phospho-N-acetylmuramoyl-pentapeptide-transferase [K01000; EC 2.7.8.13]
* Maq22A_1p31510: glycosyl transferase [K02563; EC 2.4.1.227]
* murG (Maq22A_c12405): UDP-diphospho-muramoylpentapeptidebeta-N-acetylglucosaminyltransferase [K02563; EC 2.4.1.227]

This pathway is Vancomycin resistance - Methylobacterium aquaticum.
KEGG pathway maqu01502
Class: Human Diseases > Drug resistance: antimicrobial
